Solute transport > primary active transport > P-type ATPase superfamily > P4 family > phospholipid flippase complex > regulatory component ALIS
Marchantia polymorpha, MapMan bin assignment (MapMan store resource 538)

Identifier: 24.1.2.4.1.2
Parent bin: Solute transport > primary active transport > P-type ATPase superfamily > P4 family > phospholipid flippase complex

Genes assigned to this bin (1):
- mapoly0009s0074
